Pyrimidine salvage in Simiaoa sunii NSJ-8

Genome GCF_014337175.1 (Clostridia); 5 of 11 orthologous groups present.

- Cdd, Cytidine deaminase (COG0295; EC 3.5.4.5): H9Q77_RS06915 (WP_118547199.1, 142 aa)
- SsnA, Cytosine deaminase (COG0402; EC 3.5.4.1): H9Q77_RS06920 (WP_249326972.1, 434 aa)
- Upp, Uracil phosphoribosyltransferase (COG0035; EC 2.4.2.9): H9Q77_RS01765 (WP_022154839.1, 209 aa)
- Udk, Uridine kinase (COG0572; EC 2.7.1.48): H9Q77_RS05865 (WP_118546457.1, 551 aa), H9Q77_RS09005 (WP_249325244.1, 188 aa)
- DeoA, Thymidine phosphorylase (COG0213; EC 2.4.2.4): H9Q77_RS07855 (WP_022155115.1, 434 aa)
Not found in this genome: PyrR (COG2065), NrdB (COG0208), NrdA (COG0209), Tdk (COG1435), Udp (COG2820), URH1 (COG1957)
